Papola
Organism: Rattus norvegicus (translated from human by orthology)
Identifier: A0A8I6G751

Regulation collected from pathway and interaction resources:
Ahcyl1 (S-adenosylhomocysteine hydrolase-like protein 1) inhibits Papola [SIGNOR; PMID 19224921]
Ahcyl2 inhibits Papola [SIGNOR; PMID 19224921]
Cdk1 (Cyclin-dependent kinase 1) activates Papola [SIGNOR; PMID 34048556]
Fip1l1 activates Papola [SIGNOR; PMID 14749727]
Signalling regulators without a cited paper, each activates Papola: A6HNU3, Cstf1, Cstf2, Pabpn1 [Wang]
Binding partners, no direction known: Cpsf1 [HINT, Wang; PMID 21102410, 7590244]; Cpsf3 [HPRD, Wang; PMID 8302877]; Rel [CancerCellMap, NetPath, SPIKE, Wang; PMID 14743216, 17145710]; Smad2 [HPRD, SPIKE; PMID 15231748]; Snrpa [HPRD, SPIKE; PMID 10742179, 16189514]